Dafachronic acid biosynthesis in Pterocles gutturalis

Class: Steroid hormone biosynthesis. Proteins placed by automatic annotation (unreviewed entries).

Member: cholesterol 7-desaturase (EC 1.14.19.21). Genes: N339_11729 (A0A093BNB9)
  cholesterol + NADPH + O2 + H(+) = 7-dehydrocholesterol + NADP(+) + 2 H2O [RHEA:45024]
  cholesterol + NADH + O2 + H(+) = 7-dehydrocholesterol + NAD(+) + 2 H2O [RHEA:51644]
